Pathway: Various types of N-glycan biosynthesis - Papilio machaon (common yellow swallowtail)
KEGG pathway pmac00513
Organism: Papilio machaon (common yellow swallowtail) (Eukaryotes > Animals > Insects > Lepidoptera)
Projected from a reference pathway through KEGG orthologs, so not all of it need apply to this organism.
Class: Metabolism > Glycan biosynthesis and metabolism

Reactions:
* (Glc)3 (GlcNAc)2 (Man)9 (PP-Dol)1 + Protein asparagine => Dolichyl diphosphate + (Glc)3 (GlcNAc)2 (Man)9 (Asn)1. Protein asparagine + G00008 <=> Dolichyl diphosphate + G00009 (R05976, EC 2.4.99.18). Catalysed by dolichyl-diphosphooligosaccharide---protein glycosyltransferase subunit 4: 106715809; dolichyl-diphosphooligosaccharide---protein glycosyltransferase: Stt3A (106707883), Stt3B (106721489); dolichyl-diphosphooligosaccharide---protein glycosyltransferase subunit 1 (ribophorin I): 106716880; dolichyl-diphosphooligosaccharide---protein glycosyltransferase subunit 2 (ribophorin II): OstDelta (106713909); dolichyl-diphosphooligosaccharide---protein glycosyltransferase subunit DAD1/OST2: Dad1 (106715714); dolichyl-diphosphooligosaccharide---protein glycosyltransferase subunit DDOST/WBP1: Ost48 (106718448); dolichyl-diphosphooligosaccharide---protein glycosyltransferase subunit MAGT1/TUSC3: Ostgamma (106720220); oligosaccharyltransferase complex subunit OSTC: 106712791; transmembrane protein 258: kud (106711847); dolichyl-diphosphooligosaccharide--protein glycosyltransferase subunit KCP2: 106709067.
* (GlcNAc)2 (Man)9 (Asn)1 => (GlcNAc)2 (Man)8 (Asn)1. H2O + G00011 <=> D-Mannose + G10694 (R06722, EC 3.2.1.209). Catalysed by endoplasmic reticulum Man9GlcNAc2 1,2-alpha-mannosidase: alpha-Man-Ib (106717133).
* (GlcNAc)2 (Man)8 (Asn)1 => (GlcNAc)2 (Man)5 (Asn)1. G10694 + 3 H2O <=> G00012 + 3 D-Mannose (R12479, EC 3.2.1.113). Catalysed by mannosyl-oligosaccharide alpha-1,2-mannosidase: alpha-Man-Ia (106720767).
* (GlcNAc)2 (Man)5 (Asn)1 => (GlcNAc)3 (Man)5 (Asn)1. UDP-N-acetyl-D-glucosamine + G00012 <=> UDP + G00013 (R05983, EC 2.4.1.101). Catalysed by alpha-1,3-mannosyl-glycoprotein beta-1,2-N-acetylglucosaminyltransferase: gly (106715225).
* (GlcNAc)3 (Man)5 (Asn)1 => (GlcNAc)3 (Man)3 (Asn)1. G00013 + 2 H2O <=> G00014 + 2 alpha-D-Mannose (R05984, EC 3.2.1.114). Catalysed by alpha-mannosidase II: alpha-Man-IIa (106721685).
* (GlcNAc)3 (Man)3 (Asn)1 => (GlcNAc)4 (Man)3 (Asn)1. UDP-N-acetyl-D-glucosamine + G00014 <=> UDP + G00015 (R05985, EC 2.4.1.143). Catalysed by alpha-1,6-mannosyl-glycoprotein beta-1,2-N-acetylglucosaminyltransferase: Mgat2 (106709226).
* (GlcNAc)4 (Man)3 (Asn)1 => Core fucose. GDP-L-fucose + G00015 <=> GDP + Core fucose (R05988, EC 2.4.1.68). Catalysed by glycoprotein 6-alpha-L-fucosyltransferase: FucT6 (106711967).
* (GlcNAc)4 (Man)3 (Xyl)1 (Asn)1 => (GlcNAc)4 (LFuc)1 (Man)3 (Xyl)1 (Asn)1. GDP-L-fucose + G00179 <=> GDP + G13056 (R09318, EC 2.4.1.214). Catalysed by glycoprotein 3-alpha-L-fucosyltransferase: FucTA (106715499).
* (GlcNAc)3 (Man)3 (Asn)1 => (GlcNAc)3 (LFuc)1 (Man)3 (Asn)1. GDP-L-fucose + G00014 <=> GDP + G10770 (R09319, EC 2.4.1.68). Catalysed by glycoprotein 6-alpha-L-fucosyltransferase: FucT6.
* (Gal)1 (GlcNAc)3 (LFuc)1 (Man)3 (Asn)1 => (Gal)1 (GlcNAc)2 (LFuc)1 (Man)3 (Asn)1. G13057 + H2O <=> N-Acetyl-D-glucosamine + G13058 (R09323, EC 3.2.1.52). Catalysed by hexosaminidase: 106707988, 106720477.
* (Gal)1 (GlcNAc)2 (LFuc)1 (Man)3 (Asn)1 => (Gal)1 (GlcNAc)2 (LFuc)2 (Man)3 (Asn)1. GDP-L-fucose + G13058 <=> GDP + G13059 (R09324, EC 2.4.1.-). Catalysed by alpha-1,3-fucosyltransferase: 106712538, 106712540, 106712541, 106712542, 106712558, 106717034, 106717474.
* (GlcNAc)3 (LFuc)1 (Man)3 (Asn)1 => (GlcNAc)3 (LFuc)2 (Man)3. GDP-L-fucose + G10770 <=> GDP + G05477 (R11318, EC 2.4.1.214). Catalysed by glycoprotein 3-alpha-L-fucosyltransferase: FucTA.
* (GlcNAc)3 (LFuc)2 (Man)3 => (GlcNAc)2 (LFuc)2 (Man)3 (Asn)1. G05477 + H2O <=> G10920 + N-Acetyl-D-glucosamine (R11317, EC 3.2.1.52). Catalysed by beta-hexosaminidase Fdl: 106709634, FDL (106715750), 106715754.
* UDP-N-acetyl-D-glucosamine + N-Acetyl-D-glucosaminyldiphosphodolichol <=> UDP + N,N'-Chitobiosyldiphosphodolichol (R05970, EC 2.4.1.141). Catalysed by beta-1,4-N-acetylglucosaminyltransferase: Alg13 (106717686); beta-1,4-N-acetylglucosaminyltransferase: Alg14 (106710147).
* GDP-D-mannose + N,N'-Chitobiosyldiphosphodolichol <=> GDP + G00003 (R05972, EC 2.4.1.142). Catalysed by beta-1,4-mannosyltransferase: Alg1 (106720740).
* GDP-D-mannose + G00003 <=> GDP + G00004 (R05973, EC 2.4.1.132). Catalysed by alpha-1,3/alpha-1,6-mannosyltransferase: Alg2 (106707690).
* UDP-N-acetyl-D-glucosamine + G00015 <=> UDP + G00020 (R05987, EC 2.4.1.145). Catalysed by alpha-1,3-mannosylglycoprotein beta-1,4-N-acetylglucosaminyltransferase A/B: 106716983.
* G00005 + GDP-D-mannose <=> G10526 + GDP (R06127, EC 2.4.1.131). Catalysed by alpha-1,2-mannosyltransferase: Alg11 (106715098).
* G10526 + GDP-D-mannose <=> G00006 + GDP (R06128, EC 2.4.1.131). Catalysed by alpha-1,2-mannosyltransferase: Alg11.
* GDP-D-mannose + G00004 <=> GDP + G00005 (R06238, EC 2.4.1.257). Catalysed by alpha-1,3/alpha-1,6-mannosyltransferase: Alg2.
* Dolichyl phosphate D-mannose + G00006 <=> Dolichyl phosphate + G10595 (R06258, EC 2.4.1.258). Catalysed by alpha-1,3-mannosyltransferase: Alg3 (106712323).
* Dolichyl phosphate D-mannose + G10596 <=> Dolichyl phosphate + G10597 (R06260, EC 2.4.1.260). Catalysed by alpha-1,6-mannosyltransferase: Alg12 (106721445).
* Dolichyl phosphate D-mannose + G10597 <=> Dolichyl phosphate + G00007 (R06261, EC 2.4.1.261). Catalysed by alpha-1,2-mannosyltransferase: Alg9 (106711022).

Interactions and regulation (reference wiring, genes placed by orthology):
* alpha-Man-Ib is linked to alpha-Man-Ia (relation type not given).
* alpha-Man-Ia is linked to gly (relation type not given).
* gly is linked to alpha-Man-IIa (relation type not given).
* alpha-Man-IIa is linked to Mgat2 (relation type not given).
* FucTA is linked to Hexo1 group (Hexo1, Hexo2, 106707501 [HEXA_B], 106715723 [HEXA_B], 106715762 [HEXA_B]) (relation type not given).

Other genes on the map:
* 106707501: beta-hexosaminidase subunit beta-like [K12373; EC 3.2.1.52]
* 106715723: beta-hexosaminidase subunit alpha-like [K12373; EC 3.2.1.52]
* 106715762: beta-hexosaminidase subunit beta-like [K12373; EC 3.2.1.52]
* Hexo1 (106715965): chitooligosaccharidolytic beta-N-acetylglucosaminidase [K12373; EC 3.2.1.52]
* Hexo2 (106719101): chitooligosaccharidolytic beta-N-acetylglucosaminidase-like [K12373; EC 3.2.1.52]

Modules complete in this genome:
* N-glycosylation by oligosaccharyltransferase (M00072)
